# Cell cycle organisation > DNA replication > preinitiation > origin recognition complex > component ORC2

Organism: Panicum hallii
Source: MapMan bin assignment (PLAZA 5.0)

Genes assigned to this bin (2):
- Pahal.4G048300
- Pahal.9G578200

Identifier: 13.2.1.1.2
Parent bin: Cell cycle organisation > DNA replication > preinitiation > origin recognition complex
